Organism: Mycolicibacterium chlorophenolicum. Proteins placed by automatic annotation (unreviewed entries).

Sub-pathway: UDP-alpha-D-glucuronate from UDP-alpha-D-glucose
Step 1 of 1: UDP-glucose 6-dehydrogenase (EC 1.1.1.22). Genes: tuaD (MCHLDSM_04682, A0A0J6VNW1), ywqF (MCHLDSM_02702, A0A0J6W477)
  UDP-alpha-D-glucose + 2 NAD(+) + H2O = UDP-alpha-D-glucuronate + 2 NADH + 3 H(+) [RHEA:23596]

Pathway: UDP-alpha-D-glucuronate biosynthesis (nucleotide-sugar biosynthesis) in Mycolicibacterium chlorophenolicum.
